Isopentenyl diphosphate biosynthesis via mevalonate pathway in Brachypodium distachyon

Class: Isoprenoid biosynthesis. Proteins placed by automatic annotation (unreviewed entries).

Sub-pathway: isopentenyl diphosphate from (R)-mevalonate
Step 1 of 3: mevalonate kinase (EC 2.7.1.36). Genes: LOC100846299 (I1HFH0)
  (R)-mevalonate + ATP = (R)-5-phosphomevalonate + ADP + H(+) [RHEA:17065]

Not placed at a step:
Other members. Genes: LOC100834541 (I1H7D5)
